Pyruvate metabolism - Berryella intestinalis
KEGG pathway cbac00620
Organism: Berryella intestinalis (Prokaryotes > Bacteria > Actinomycetota > Berryella)
Projected from a reference pathway through KEGG orthologs, so not all of it need apply to this organism.
Only part of this genome's gene assignments is listed here.
Class: Metabolism > Carbohydrate metabolism

Phosphate acetyltransferase-acetate kinase pathway, acetyl-CoA => acetate (module M00579, complete in this genome):
1) Acetyl-CoA <=> Acetyl phosphate. Acetyl-CoA + Orthophosphate <=> CoA + Acetyl phosphate (R00230, EC 2.3.1.8). Catalysed by phosphate acetyltransferase: JI75_03665.
2) Acetyl phosphate <=> Acetate. ATP + Acetate <=> ADP + Acetyl phosphate (R00315, EC 2.7.2.1). Catalysed by acetate kinase: JI75_03660.

Further reactions:
- Pyruvate <=> Acetyl-CoA. 2 Reduced ferredoxin + Acetyl-CoA + CO2 + 2 H+ <=> 2 Oxidized ferredoxin + Pyruvate + CoA (R01196, EC 1.2.7.1). Catalysed by pyruvate-ferredoxin/flavodoxin oxidoreductase: JI75_06520.
- Pyruvate <=> Acetyl-CoA. Pyruvate + CoA + Oxidized flavodoxin <=> Acetyl-CoA + CO2 + Reduced flavodoxin (R10866, EC 1.2.8.1). Catalysed by pyruvate-ferredoxin/flavodoxin oxidoreductase: JI75_06520.
- Pyruvate <=> Phosphoenolpyruvate. ATP + Pyruvate + Orthophosphate <=> AMP + Phosphoenolpyruvate + Diphosphate (R00206, EC 2.7.9.1). Catalysed by pyruvate, orthophosphate dikinase: JI75_03395.
- (S)-Malate <=> Pyruvate. (S)-Malate + NAD+ <=> Pyruvate + CO2 + NADH + H+ (R00214, EC 1.1.1.38). Catalysed by malate dehydrogenase (oxaloacetate-decarboxylating): JI75_02305.
- Acetyl-CoA => Malonyl-CoA. ATP + Acetyl-CoA + HCO3- <=> ADP + Orthophosphate + Malonyl-CoA (R00742, EC 6.4.1.2). Catalysed by acetyl-CoA carboxylase biotin carboxyl carrier protein: JI75_06970.
- Acetyl-CoA => alpha-Isopropylmalate. alpha-Isopropylmalate + CoA <=> Acetyl-CoA + 3-Methyl-2-oxobutanoic acid + H2O (R01213, EC 2.3.3.13). Catalysed by 2-isopropylmalate synthase: JI75_04210.
- Oxaloacetate => Pyruvate. Oxaloacetate + 2 Sodium cation <=> Pyruvate + CO2 + 2 Sodium cation (R12212, EC 7.2.4.2). Catalysed by oxaloacetate decarboxylase (Na+ extruding) subunit alpha: JI75_08470.
- (S)-Malate <=> Fumarate. (S)-Malate <=> Fumarate + H2O (R01082, EC 4.2.1.2). Catalysed by fumarate hydratase subunit alpha: JI75_02310; fumarate hydratase subunit beta: JI75_02315.
- (S)-Lactate <=> Pyruvate. (S)-Lactate + NAD+ <=> Pyruvate + NADH + H+ (R00703, EC 1.1.1.27). Catalysed by L-lactate dehydrogenase: JI75_07160.
- Acetaldehyde <=> Acetate. Acetaldehyde + NAD+ + H2O <=> Acetate + NADH + H+ (R00710, EC 1.2.1.3). Catalysed by aldehyde dehydrogenase (NAD+): JI75_06690.

Modules complete in this genome:
- Phosphate acetyltransferase-acetate kinase pathway, acetyl-CoA => acetate (M00579)
- Pyruvate oxidation, pyruvate => acetyl-CoA (M00307)
